Organism: Tarenaya hassleriana
Source: MapMan bin assignment (PLAZA 5.0)

Genes assigned to this bin (27):
THA.LOC104822085, THA.LOC104822084, THA.LOC104808076, THA.LOC104822088, THA.LOC104810961, THA.LOC104822939, THA.LOC104819769, THA.LOC104800703, THA.LOC104812286, THA.LOC104816738, THA.LOC104800707, THA.LOC104822087, THA.LOC104824511, THA.LOC104822941, THA.LOC104816739, THA.LOC104809212, THA.LOC104804566, THA.LOC104800705, THA.LOC104807146, THA.LOC104815796, THA.LOC104822940, THA.LOC104822937, THA.LOC104822938, THA.LOC104800708, THA.LOC104800792,
THA.LOC104810407, THA.LOC104819778

MapMan bin: Redox homeostasis > glutathione-based redox regulation > glutathione S-transferase activities > class tau glutathione S-transferase
Identifier: 10.3.3.3
Parent bin: Redox homeostasis > glutathione-based redox regulation > glutathione S-transferase activities
